Heme A biosynthesis in Aliiroseovarius pelagivivens

Class: Porphyrin-containing compound metabolism. Proteins placed by automatic annotation (unreviewed entries).

Sub-pathway: heme A from heme O
Step 1 of 1: heme a synthase (EC 1.17.99.9). Genes: ctaA (ALP8811_01266, A0A2R8AK55)
  Fe(II)-heme o + 2 A + H2O = Fe(II)-heme a + 2 AH2 [RHEA:63388]
